One subsystem of EMBL GEMs Sphingomonas adhaesiva NBRC 15099, a genome-scale metabolic model of Sphingomonas adhaesiva NBRC 15099: 4 reactions and 7 genes.
The model file names no subsystems; reactions are grouped by the subsystem or pathway that their identifiers have in BiGG, VMH, KEGG or MetaCyc, so a group may be only a fragment of its pathway.

1. Glycerol-3-phosphate dehydrogenase (FAD), EC 1.1.99.5
   FAD + Glycerol 3-phosphate => Dihydroxyacetone phosphate + FADH2  (cytosol)
   Genes: WP_066708753.1

2. Inositol 2-dehydrogenase, EC 1.1.1.18
   Myo-Inositol + NAD+ => H+ + NADH + 2-Inosose  (cytosol)
   Genes: WP_066707961.1

3. 3-oxoacid CoA-transferase (Succinyl-CoA: acetoacetate), EC 2.8.3.5
   Acetoacetate + Succinyl-CoA => Acetoacetyl-CoA + Succinate  (cytosol)
   Genes: WP_062126710.1 or WP_066548715.1 or (WP_062126710.1 and WP_066548715.1) or (WP_066548715.1 and WP_066711304.1) or (WP_066711302.1 and WP_066711304.1)

4. Pyruvate,phosphate dikinase., EC 2.7.9.1
   ATP + Phosphate + Pyruvate => AMP + H+ + Phosphoenolpyruvate + Diphosphate  (cytosol)
   Genes: WP_066711427.1

Subsystem: Central Metabolism